Tetrahydrofolylpolyglutamate biosynthesis in Chunga burmeisteri

Class: Cofactor biosynthesis. Proteins placed by automatic annotation (unreviewed entries).

Member: tetrahydrofolate synthase (EC 6.3.2.17). Genes: Fpgs (CHUBUR_R09764, A0A7K5G9I1)
  (6S)-5,6,7,8-tetrahydrofolyl-(gamma-L-Glu)(n) + L-glutamate + ATP = (6S)-5,6,7,8-tetrahydrofolyl-(gamma-L-Glu)(n+1) + ADP + phosphate + H(+) [RHEA:10580]
